Organism: Lupinus albus
Source: MapMan bin assignment (PLAZA 5.0)

Photoreceptor (1):
Lalb_Chr04g0256331

MapMan bin: External stimuli response > light > UV-A/blue light > PLP-mediated photoperception
Identifier: 26.1.2.4
Parent bin: External stimuli response > light > UV-A/blue light
Child terms with annotated genes: External stimuli response > light > UV-A/blue light > PLP-mediated photoperception > photoreceptor (PLP) (1)
